Arginine biosynthesis in Roseiflexus RS-1

Genome GCF_000016665.1 (Chloroflexota); 12 of 12 orthologous groups present.

- ArgA, N-acetylglutamate synthase (COG1246; EC 2.3.1.1): ROSERS_RS12780 (WP_011957194.1, 343 aa), ROSERS_RS20890 (WP_011958737.1, 171 aa), ROSERS_RS24705 (WP_198136355.1, 123 aa)
  L-glutamate + acetyl-CoA = N-acetyl-L-glutamate + CoA + H(+)
- ArgJ, Glutamate N-acetyltransferase (ornithine transacetylase) (COG1364; EC 2.3.1.1;EC 2.3.1.35): ROSERS_RS04600 (WP_041333028.1, 397 aa), ROSERS_RS20915 (WP_011958742.1, 407 aa)
  L-glutamate + acetyl-CoA = N-acetyl-L-glutamate + CoA + H(+); N(2)-acetyl-L-ornithine + L-glutamate = N-acetyl-L-glutamate + L-ornithine
- ArgB, N-acetylglutamate kinase (COG0548; EC 2.7.2.8): ROSERS_RS05465 (WP_011955824.1, 267 aa), ROSERS_RS20885 (WP_011958736.1, 261 aa)
  N-acetyl-L-glutamate + ATP = N-acetyl-L-glutamyl 5-phosphate + ADP
- ArgC, N-acetyl-gamma-glutamylphosphate reductase (COG0002; EC 1.2.1.38): ROSERS_RS05455 (WP_011955822.1, 348 aa), ROSERS_RS20880 (WP_011958735.1, 337 aa)
  N-acetyl-L-glutamate 5-semialdehyde + phosphate + NADP(+) = N-acetyl-L-glutamyl 5-phosphate + NADPH + H(+)
- ArgD, Acetylornithine aminotransferase (COG0160; EC 2.6.1.11): ROSERS_RS08995 (WP_011956475.1, 465 aa), ROSERS_RS20225 (WP_011958619.1, 442 aa), ROSERS_RS23480 (WP_011959238.1, 447 aa)
  N(2)-acetyl-L-ornithine + 2-oxoglutarate = N-acetyl-L-glutamate 5-semialdehyde + L-glutamate
- ArgD, Acetylornithine aminotransferase (COG4992; EC 2.6.1.11;EC 2.6.1.17): ROSERS_RS04360 (WP_011955608.1, 399 aa), ROSERS_RS14015 (WP_011957439.1, 389 aa)
  N(2)-acetyl-L-ornithine + 2-oxoglutarate = N-acetyl-L-glutamate 5-semialdehyde + L-glutamate; N-succinyl-(2S,6S)-2,6-diaminopimelate + 2-oxoglutarate = (S)-2-succinylamino-6-oxoheptanedioate + L-glutamate
- ArgE, Acetylornithine deacetylase (COG0624; EC 3.5.1.16): ROSERS_RS00465 (WP_011954895.1, 448 aa), ROSERS_RS05525 (WP_011955836.1, 474 aa), ROSERS_RS07340 (WP_011956170.1, 475 aa), ROSERS_RS08825 (WP_011956441.1, 369 aa), ROSERS_RS13155 (WP_011957269.1, 448 aa), ROSERS_RS14020 (WP_011957440.1, 366 aa), ROSERS_RS23235 (WP_011959190.1, 428 aa)
  N(2)-acetyl-L-ornithine + H2O = L-ornithine + acetate
- CarA, Carbamoylphosphate synthase small subunit (COG0505; EC 6.3.5.5): ROSERS_RS20895 (WP_011958738.1, 386 aa)
  hydrogencarbonate + L-glutamine + 2 ATP + H2O = carbamoyl phosphate + L-glutamate + 2 ADP + phosphate + 2 H(+)
- CarB, Carbamoylphosphate synthase large subunit (COG0458; EC 6.3.5.5): ROSERS_RS20905 (WP_011958740.1, 1113 aa)
  hydrogencarbonate + L-glutamine + 2 ATP + H2O = carbamoyl phosphate + L-glutamate + 2 ADP + phosphate + 2 H(+)
- ArgF, Ornithine carbamoyltransferase (COG0078; EC 2.1.3.3): ROSERS_RS12435 (WP_011957126.1, 313 aa)
  carbamoyl phosphate + L-ornithine = L-citrulline + phosphate + H(+)
- ArgG, Argininosuccinate synthase (COG0137; EC 6.3.4.5): ROSERS_RS20910 (WP_011958741.1, 407 aa)
  L-citrulline + L-aspartate + ATP = 2-(N(omega)-L-arginino)succinate + AMP + diphosphate + H(+)
- ArgH, Argininosuccinate lyase (COG0165; EC 4.3.2.1): ROSERS_RS12425 (WP_011957124.1, 455 aa)
  2-(N(omega)-L-arginino)succinate = fumarate + L-arginine
